Carbohydrate-active enzymes of one genome, by CAZy family (locus or protein name [GenBank protein]).
Glycoside Hydrolases (GH) in 6 proteins; GlycosylTransferases (GT) in 6 proteins; Carbohydrate Esterases (CE) in 1 proteins; Carbohydrate-Binding Modules (CBM) in 3 proteins

GH3 (2): baBA2_000613 [UPA07213.1]; baBA2_000001 [UPA06432.1]
GH23 (1): baBA2_000250 [UPA06661.1]
GH63 (1): baBA2_000364 [UPA06767.1]
GH77 (1): baBA2_000157 (MalQ) [UPA06577.1]
GHnc (1): baBA2_000519 [UPA06899.1]
GT2 (1): baBA2_000565 [UPA06940.1]
GT4 (1): baBA2_000444 [UPA06833.1]
GT28 (1): baBA2_000764 (MurG) [UPA07224.1]
GT51 (1): baBA2_000727 [UPA07222.1]
GT119 (2): baBA2_000714 (RodA) [UPA07067.1]; baBA2_000293 (FtsW) [UPA07201.1]
CE9 (1): baBA2_000145 (NagA) [UPA06565.1]
CBM50 (1): baBA2_000759 [UPA07106.1]
CBM50+CBM50 (1): baBA2_000253 [UPA06664.1]
CBM50+CBM50+CBM50+CBM50+CBM50 (1): baBA2_000619 [UPA06986.1]

The entry described above is Borrelia anserina BA2.